One subsystem of EMBL GEMs Lactobacillus secaliphilus DSM 17896, a genome-scale metabolic model of Lactobacillus secaliphilus DSM 17896: 49 reactions and 24 genes.
The model file names no subsystems; reactions are grouped by the subsystem or pathway that their identifiers have in BiGG, VMH, KEGG or MetaCyc, so a group may be only a fragment of its pathway.

1. Acyl-[acyl-carrier-protein] synthetase (n-C14:0), EC 6.2.1.20
   Acyl carrier protein + ATP + Tetradecanoate (n-C14:0) → AMP + Myristoyl-ACP (n-C14:0ACP) + Diphosphate  (cytosol)

2. Acyl-[acyl-carrier-protein] synthetase  (n-C16:0), EC 6.2.1.20
   Acyl carrier protein + ATP + Hexadecanoate (n-C16:0) → AMP + Palmitoyl-ACP (n-C16:0ACP) + Diphosphate  (cytosol)

3. Acyl-[acyl-carrier-protein] synthetase  (n-C16:1)
   Acyl carrier protein + ATP + Hexadecenoate (n-C16:1) → AMP + Cis-hexadec-9-enoyl-[acyl-carrier protein] (n-C16:1) + Diphosphate  (cytosol)

4. Acyl-[acyl-carrier-protein] synthetase  (n-C18:1)
   Acyl carrier protein + ATP + Octadecenoate (n-C18:1) → AMP + Cis-octadec-11-enoyl-[acyl-carrier protein] (n-C18:1) + Diphosphate  (cytosol)

5. Acyl-[acyl-carrier-protein] synthetase  (n-C18:0), EC 6.2.1.20
   Acyl carrier protein + ATP + Octadecanoate (n-C18:0) → AMP + Octadecanoyl-ACP (n-C18:0ACP) + Diphosphate  (cytosol)

6. Acyl-[acyl-carrier-protein] synthetase  (n-C12:0), EC 6.2.1.
   Acyl carrier protein + ATP + Dodecanoate (n-C12:0) → AMP + Dodecanoyl-ACP (n-C12:0ACP) + Diphosphate  (cytosol)

7. D-alanine-D-alanine ligase (reversible), EC 6.3.2.4
   2 D-Alanine + ATP ⇌ ADP + D-Alanyl-D-alanine + H+ + Phosphate  (cytosol)
   Genes: WP_057739536.1

8. UDP-N-acetylmuramoyl-L-alanyl-D-glutamyl-meso-2,6-diaminopimeloyl-D-alanyl-D-alanine synthetase, EC 6.3.2.10
   D-Alanyl-D-alanine + ATP + UDP-N-acetylmuramoyl-L-alanyl-D-gamma-glutamyl-meso-2,6-diaminopimelate → ADP + H+ + Phosphate + UDP-N-acetylmuramoyl-L-alanyl-D-glutamyl-meso-2,6-diaminopimeloyl-D-alanyl-D-alanine  (cytosol)
   Genes: WP_057739975.1

9. Phospho-N-acetylmuramoyl-pentapeptide-transferase (meso-2,6-diaminopimelate), EC 2.7.8.13
   Undecaprenyl phosphate + UDP-N-acetylmuramoyl-L-alanyl-D-glutamyl-meso-2,6-diaminopimeloyl-D-alanyl-D-alanine → Undecaprenyl-diphospho-N-acetylmuramoyl-L-alanyl-D-glutamyl-meso-2,6-diaminopimeloyl-D-alanyl-D-alanine + UMP  (cytosol)
   Genes: WP_057740808.1

10. UDP-N-acetylglucosamine-N-acetylmuramyl-(pentapeptide)pyrophosphoryl-undecaprenol N-acetylglucosamine transferase, EC 2.4.1.227
   UDP-N-acetyl-D-glucosamine + Undecaprenyl-diphospho-N-acetylmuramoyl-L-alanyl-D-glutamyl-meso-2,6-diaminopimeloyl-D-alanyl-D-alanine → H+ + Undecaprenyl-diphospho-N-acetylmuramoyl-(N-acetylglucosamine)-L-ala-D-glu-meso-2,6-diaminopimeloyl-D-ala-D-ala + UDP  (cytosol)
   Genes: WP_057740811.1

11. Fatty-acid-CoA ligase (tetradecenoate transport via vectoral Co-A coupling)
   ATP [cytosol] + CoA [cytosol] + H+ [periplasm] + Tetradecenoate (n-C14:1) [periplasm] → AMP [cytosol] + H+ [cytosol] + Diphosphate [cytosol] + Tetradecenoyl-CoA (n-C14:1CoA) [cytosol]

12. Fatty-acid-CoA thioesterase (tetradecenoate)
   H2O + Tetradecenoyl-CoA (n-C14:1CoA) → CoA + H+ + Tetradecenoate (n-C14:1)  (cytosol)

13. Acyl-[acyl-carrier-protein] synthetase  (n-C14:1), EC 6.2.1.20
   Acyl carrier protein + ATP + Tetradecenoate (n-C14:1) → AMP + Diphosphate + Cis-tetradec-7-enoyl-[acyl-carrier protein] (n-C14:1)  (cytosol)

14. Glucosamine-1-phosphate N-acetyltransferase, EC 2.3.1.157
   Acetyl-CoA + D-Glucosamine 1-phosphate → N-Acetyl-D-glucosamine 1-phosphate + CoA + H+  (cytosol)
   Genes: WP_057740000.1

15. UDP-N-acetylglucosamine diphosphorylase, EC 2.7.7.23
   N-Acetyl-D-glucosamine 1-phosphate + H+ + UTP → Diphosphate + UDP-N-acetyl-D-glucosamine  (cytosol)
   Genes: WP_057740000.1

16. UDP-N-acetylglucosamine 1-carboxyvinyltransferase, EC 2.5.1.7
   Phosphoenolpyruvate + UDP-N-acetyl-D-glucosamine → Phosphate + UDP-N-acetyl-3-O-(1-carboxyvinyl)-D-glucosamine  (cytosol)
   Genes: WP_057739546.1 or WP_057739988.1

17. UDP-N-acetylenolpyruvoylglucosamine reductase, EC 1.3.1.98
   H+ + NADPH + UDP-N-acetyl-3-O-(1-carboxyvinyl)-D-glucosamine → NADP+ + UDP-N-acetylmuramate  (cytosol)
   Genes: WP_057739684.1

18. UDP-N-acetylmuramoyl-L-alanine synthetase, EC 6.3.2.8
   L-Alanine + ATP + UDP-N-acetylmuramate → ADP + H+ + Phosphate + UDP-N-acetylmuramoyl-L-alanine  (cytosol)
   Genes: WP_057740604.1

19. UDP-N-acetylmuramoyl-L-alanyl-D-glutamate synthetase, EC 6.3.2.9
   ATP + D-Glutamate + UDP-N-acetylmuramoyl-L-alanine → ADP + H+ + Phosphate + UDP-N-acetylmuramoyl-L-alanyl-D-glutamate  (cytosol)
   Genes: WP_057740810.1

20. UDP-N-acetylmuramoyl-L-alanyl-D-glutamyl-meso-2,6-diaminopimelate synthetase, EC 6.3.2.13
   Meso-2,6-Diaminoheptanedioate + ATP + UDP-N-acetylmuramoyl-L-alanyl-D-glutamate → ADP + H+ + Phosphate + UDP-N-acetylmuramoyl-L-alanyl-D-gamma-glutamyl-meso-2,6-diaminopimelate  (cytosol)
   Genes: WP_057739582.1 or WP_057741961.1

21. Alpha-D-glucose cytidylyltransferase, EC 2.7.7.33
   CTP + D-Glucose 1-phosphate + H+ ⇌ Diphosphate + CDP-glucose  (cytosol)

22. CDP glucose 4 6 dehydratase, EC 4.2.1.45
   CDP-glucose → H2O + CDP-4-dehydro-6-deoxy-D-glucose  (cytosol)

23. CDP 4 dehydro 6 deoxyglucose reductase
   H+ + NADH + CDP-4-dehydro-6-deoxy-D-glucose → H2O + NAD+ + CDP-4-dehydro-3-6-dideoxy-D-glucose  (cytosol)

24. CDP abequose synthase
   H+ + NADH + CDP-4-dehydro-3-6-dideoxy-D-glucose → NAD+ + CDP-abequose  (cytosol)

25. Abequosyl transferase
   CDP-abequose + Undecaprenyl diphosphate galactose-rhamnose-mannose → CDP + H+ + Undecaprenyl diphosphate galactose-rhamnose-mannose-abequose  (cytosol)

26. O-antigen Acetyl-Transferase
   Acetyl-CoA + Undecaprenyl diphosphate galactose-rhamnose-mannose-abequose → CoA + Undecaprenyl diphosphate galactose-rhamnose-mannose-abequose-acetyl  (cytosol)

27. Glucose-1-phosphate thymidylyltransferase, EC 2.7.7.24
   DTTP + D-Glucose 1-phosphate + H+ → DTDPglucose + Diphosphate  (cytosol)
   Genes: WP_057741306.1

28. DTDPglucose 4,6-dehydratase, EC 4.2.1.46
   DTDPglucose → DTDP-4-dehydro-6-deoxy-D-glucose + H2O  (cytosol)
   Genes: WP_057740370.1 or WP_057741303.1

29. DTDP-4-dehydrorhamnose 3,5-epimerase, EC 5.1.3.13
   DTDP-4-dehydro-6-deoxy-D-glucose → DTDP-4-dehydro-6-deoxy-L-mannose  (cytosol)
   Genes: WP_057741305.1

30. DTDP-4-dehydrorhamnose reductase, EC 1.1.1.133
   DTDP-4-dehydro-6-deoxy-L-mannose + H+ + NADPH → DTDP-L-rhamnose + NADP+  (cytosol)
   Genes: WP_057741301.1

31. Rhamnosyl transferase
   DTDP-L-rhamnose + Undecaprenyl diphosphate galactose → DTDP + H+ + Undecaprenyl diphosphate galactose-rhamnose  (cytosol)

32. Mannosyl transferase
   GDP-D-mannose + Undecaprenyl diphosphate galactose-rhamnose → GDP + H+ + Undecaprenyl diphosphate galactose-rhamnose-mannose  (cytosol)

33. UTP-glucose-1-phosphate uridylyltransferase (irreversible), EC 2.7.7.9
   D-Glucose 1-phosphate + H+ + UTP → Diphosphate + UDPglucose  (cytosol)
   Genes: WP_057739726.1

34. Glutamine-fructose-6-phosphate transaminase, EC 2.6.1.16
   D-Fructose 6-phosphate + L-Glutamine → D-Glucosamine 6-phosphate + L-Glutamate  (cytosol)
   Genes: WP_057739676.1

35. Phosphoglucosamine mutase, EC 5.4.2.10
   D-Glucosamine 1-phosphate ⇌ D-Glucosamine 6-phosphate  (cytosol)
   Genes: WP_057739678.1

36. Glutamate racemase, EC 5.1.1.3
   D-Glutamate ⇌ L-Glutamate  (cytosol)
   Genes: WP_057739447.1

37. Murein D,D-carboxypeptidase (murein5p3p) (periplasm), EC 3.4.16.4
   H2O + Two linked disacharide pentapeptide and tripeptide murein units (uncrosslinked, middle of chain) → D-Alanine + Two linked disacharide tetrapeptide and tripeptide murein units (uncrosslinked, middle of chain)  (extracellular space)
   Genes: WP_083487300.1

38. Myo-inositol 1-phosphatase, EC 3.1.3.25
   H2O + 1D-myo-Inositol 1-phosphate → Myo-Inositol + Phosphate  (cytosol)
   Genes: WP_057740865.1

39. Murein polymerizing transglycosylase
   2 Undecaprenyl-diphospho-N-acetylmuramoyl-(N-acetylglucosamine)-L-ala-D-glu-meso-2,6-diaminopimeloyl-D-ala-D-ala → 2 H+ + Two linked disacharide pentapeptide murein units (uncrosslinked, middle of chain) + 2 Undecaprenyl diphosphate  (extracellular space)
   Genes: WP_057740631.1

40. Murein crosslinking transpeptidase 1A:(A2pm->D-ala) (periplasm)
   Two linked disacharide pentapeptide murein units (uncrosslinked, middle of chain) → D-Alanine + Two disacharide linked murein units, pentapeptide crosslinked tetrapeptide (A2pm->D-ala) (middle of chain)  (extracellular space)
   Genes: WP_057740631.1

41. Murein D,D-carboxypeptidase (murein5px4p) (periplasm), EC 3.4.16.4
   H2O + Two disacharide linked murein units, pentapeptide crosslinked tetrapeptide (A2pm->D-ala) (middle of chain) → D-Alanine + Two disacharide linked murein units, tetrapeptide corsslinked tetrapeptide (A2pm->D-ala) (middle of chain)  (extracellular space)
   Genes: WP_083487300.1

42. Murein crosslinking transpeptidase 1B:(A2pm->A2pm) (periplasm)
   Two linked disacharide pentapeptide murein units (uncrosslinked, middle of chain) → D-Alanyl-D-alanine + Two disacharide linked murein units, pentapeptide corsslinked tripeptide (A2pm->A2pm) (middle of chain)  (extracellular space)
   Genes: WP_057740631.1

43. Murein D,D-carboxypeptidase (murein5p5p) (periplasm), EC 3.4.16.4
   H2O + Two linked disacharide pentapeptide murein units (uncrosslinked, middle of chain) → D-Alanine + Two linked disacharide pentapeptide and tetrapeptide murein units (uncrosslinked, middle of chain)  (extracellular space)
   Genes: WP_083487300.1

44. Murein D,D-carboxypeptidase (murein5p4p) (periplasm), EC 3.4.16.4
   H2O + Two linked disacharide pentapeptide and tetrapeptide murein units (uncrosslinked, middle of chain) → D-Alanine + Two linked disacharide tetrapeptide murein units (uncrosslinked, middle of chain)  (extracellular space)
   Genes: WP_083487300.1

45. Murein polymerizing transglycosylase 2 (three linked units)
   Two linked disacharide pentapeptide murein units (uncrosslinked, middle of chain) + Undecaprenyl-diphospho-N-acetylmuramoyl-(N-acetylglucosamine)-L-ala-D-glu-meso-2,6-diaminopimeloyl-D-ala-D-ala → H+ + Three linked disacharide pentapeptide murein units (uncrosslinked, middle of chain) + Undecaprenyl diphosphate  (extracellular space)
   Genes: WP_057740631.1

46. Murein crosslinking transpeptidase 1A:(A2pm->D-ala) (periplasm)
   Three linked disacharide pentapeptide murein units (uncrosslinked, middle of chain) → 2 D-Alanine + Three disacharide linked murein units (pentapeptide crosslinked tetrapeptide (A2pm->D-ala) tetrapeptide corsslinked tetrapeptide (A2pm->D-ala)) (middle of chain)  (extracellular space)
   Genes: WP_057740631.1

47. Murein D,D-carboxypeptidase (murein5px4px4p) (periplasm), EC 3.4.16.4
   H2O + Three disacharide linked murein units (pentapeptide crosslinked tetrapeptide (A2pm->D-ala) tetrapeptide corsslinked tetrapeptide (A2pm->D-ala)) (middle of chain) → D-Alanine + Three disacharide linked murein units (tetrapeptide crosslinked tetrapeptide (A2pm->D-ala) & tetrapeptide corsslinked tetrapeptide (A2pm->D-ala)) (middle of chain)  (extracellular space)
   Genes: WP_083487300.1

48. Undecaprenyl-diphosphatase
   H2O + Undecaprenyl diphosphate → H+ + Phosphate + Undecaprenyl phosphate  (cytosol)

49. Undecaprenol-phosphate galactosephosphotransferase
   2 H+ + Undecaprenyl phosphate + UDPgalactose → UMP + Undecaprenyl diphosphate galactose  (cytosol)

Subsystem: Cell Envelope Biosynthesis